Amino acid metabolism > degradation > methionine
Trifolium pratense, MapMan bin assignment (PLAZA 5.0)

Identifier: 4.2.9
Parent bin: Amino acid metabolism > degradation
Child terms with annotated genes: Amino acid metabolism > degradation > methionine > methionine gamma-lyase (5)

Amino acid metabolism > degradation > methionine > methionine gamma-lyase (5):
- TPR.G21324
- TPR.G21332
- TPR.G21333
- TPR.G22093
- TPR.G34814
